One subsystem of EMBL GEMs Mediterranea massiliensis Marseille P2645, a genome-scale metabolic model of Mediterranea massiliensis Marseille P2645: 6 reactions and 6 genes.
The model file names no subsystems; reactions are grouped by the subsystem or pathway that their identifiers have in BiGG, VMH, KEGG or MetaCyc, so a group may be only a fragment of its pathway.

reaction | equation | compartment | EC | gene rule | PMID
Glutaminase | L-Glutamine + H2O -> L-Glutamate + Ammonium | periplasm | 6.3.5.5 | BQ7483_RS09410 [WP_072545712_1] | -
Glutamine synthetase | ATP + L-Glutamate + Ammonium -> ADP + L-Glutamine + H+ + Phosphate | cytosol | 6.3.1.2 | BQ7483_RS06275 [WP_072545257_1] | -
Glutaminase | L-Glutamine + H2O -> L-Glutamate + Ammonium | cytosol | 6.3.5.5 | BQ7483_RS01315 [WP_072544568_1] | -
Glutamate dehydrogenase  NAD | L-Glutamate + H2O + NAD+ -> 2-Oxoglutarate + H+ + NADH + Ammonium | cytosol | 1.4.1.4 | BQ7483_RS06460 [WP_022020464_1] | -
Glutamate dehydrogenase (NADP) | L-Glutamate + H2O + NADP+ <-> 2-Oxoglutarate + H+ + NADPH + Ammonium | cytosol | 1.4.1.4 | BQ7483_RS06460 [WP_022020464_1] | -
Glutamate synthase (NADPH) | 2-Oxoglutarate + L-Glutamine + H+ + NADPH -> 2 L-Glutamate + NADP+ | cytosol | 1.4.1.13 | BQ7483_RS08870 [WP_072545639_1] and gltB [WP_072545785_1] | -

Subsystem: Glutamate metabolism